EMBL GEMs Bacillus acidicola FJAT 2406: Amino Acid Metabolism
Organism: Bacillus acidicola FJAT 2406
4 reactions and 4 genes.
The model file names no subsystems; reactions are grouped by the subsystem or pathway that their identifiers have in BiGG, VMH, KEGG or MetaCyc, so a group may be only a fragment of its pathway.

- L-Alanine + H2O + NAD+ -> H+ + NADH + Ammonium + Pyruvate in the cytosol. L-alanine dehydrogenase (EC 1.4.1.1), encoded by WP_066261561.1.
- ATP + CoA + 4-Hydroxyphenylacetate -> AMP + Diphosphate + 4 Hydroxyphenylacetyl CoA C29H42N7O18P3S in the cytosol. Phenylacetate-CoA ligase (hydroxyphenylacetate) (EC 6.2.1.-), encoded by WP_066266031.1.
- Glyceraldehyde 3-phosphate + L-Glutamine + Alpha-D-Ribose 5-phosphate -> L-Glutamate + H+ + 3 H2O + Phosphate + Pyridoxal 5'-phosphate in the cytosol. Pyridoxal-5-phosphate synthase, no gene assigned.
- N2-Acetyl-L-ornithine + L-Glutamate <-> N-Acetyl-L-glutamate + Ornithine in the cytosol. Ornithine transacetylase (EC 2.3.1.35), encoded by WP_066264367.1 or WP_066268412.1.